Proteasomal Pup-dependent pathway in Trueperella bernardiae

Class: Protein degradation. Proteins placed by automatic annotation (unreviewed entries).

Other members. Genes: pup (AQZ59_00358, A0A0W1KN37)
